Gut microbiome atlas model msp_0756: Ubiquinone and other terpenoid-quinone biosynthesis
Organism: unclassified Blautia (metagenomic species pangenome msp_0756)
5 reactions.
The model file names no subsystems; reactions are grouped by the subsystem or pathway that their identifiers have in BiGG, VMH, KEGG or MetaCyc, so a group may be only a fragment of its pathway.

1. L-Tyrosine:2-oxoglutarate aminotransferase (rxn00527), EC 2.6.1.1, 2.6.1.1, 2.6.1.9, 2.6.1.5, 2.6.1.57, 2.6.1.9
   2-Oxoglutarate + L-Tyrosine <-> L-Glutamate + p-hydroxyphenylpyruvate  (cytosol)

2. Octaprenyl-hydroxybenzoate decarboxylase (rxn03393), EC 4.1.1.-
   H+ + 3-Octaprenyl-4-hydroxybenzoate -> CO2 + 2-Octaprenylphenol  (cytosol)

3. rxn11642, EC 4.1.1.-
   CO2 + 2-Polyprenylphenol <-> H+ + 4-Hydroxy-3-polyprenylbenzoate  (cytosol)

4. 2-succinyl-5-enolpyruvyl-6-hydroxy-3-cyclohexene-1-carboxylate (rxn11702), EC 2.2.1.9
   2-Oxoglutarate + H+ + Isochorismate -> CO2 + 2-Succinyl-5-enolpyruvyl-6-hydroxy-3-cyclohexene-1-carboxylate  (cytosol)

5. 2-succinyl-6-hydroxy-2,4-cyclohexadiene-1-carboxylate synthase (rxn11703), EC 4.2.99.20
   2-Succinyl-5-enolpyruvyl-6-hydroxy-3-cyclohexene-1-carboxylate -> Pyruvate + SHCHC  (cytosol)